Regulon: Rsa1.0_01302.1_g00008.1 targets
Species: Raphanus sativus
Database: PlantRegMap
Method: promoter motif matches that lie in conserved elements or pass the FunTFBS conservation filter

Targets with a functional binding site (FunTFBS) (8):
Rsa1.0_00725.1_g00010.1, Rsa1.0_00161.1_g00036.1, Rsa1.0_05554.1_g00002.1, Rsa1.0_00926.1_g00009.1, Rsa1.0_01351.1_g00005.1, Rsa1.0_06101.1_g00002.1, Rsa1.0_01043.1_g00013.1, Rsa1.0_01563.1_g00002.1

Targets with a motif in a conserved element (70):
Rsa1.0_00002.1_g00063.1, Rsa1.0_00004.1_g00007.1, Rsa1.0_00008.1_g00051.1, Rsa1.0_00028.1_g00030.1, Rsa1.0_00032.1_g00005.1, Rsa1.0_00050.1_g00039.1, Rsa1.0_00056.1_g00013.1, Rsa1.0_00062.1_g00025.1, Rsa1.0_00079.1_g00004.1, Rsa1.0_00079.1_g00020.1, Rsa1.0_00087.1_g00098.1, Rsa1.0_00105.1_g00017.1, Rsa1.0_00108.1_g00052.1, Rsa1.0_00130.1_g00003.1, Rsa1.0_00179.1_g00045.1, Rsa1.0_00182.1_g00009.1, Rsa1.0_00189.1_g00004.1, Rsa1.0_00200.1_g00014.1, Rsa1.0_00214.1_g00008.1, Rsa1.0_00216.1_g00004.1, Rsa1.0_00238.1_g00003.1, Rsa1.0_00267.1_g00003.1, Rsa1.0_00318.1_g00010.1, Rsa1.0_00340.1_g00011.1, Rsa1.0_00349.1_g00011.1,
Rsa1.0_00365.1_g00016.1, Rsa1.0_00418.1_g00010.1, Rsa1.0_00428.1_g00008.1, Rsa1.0_00448.1_g00008.1, Rsa1.0_00497.1_g00012.1, Rsa1.0_00497.1_g00013.1, Rsa1.0_00539.1_g00002.1, Rsa1.0_00552.1_g00007.1, Rsa1.0_00570.1_g00008.1, Rsa1.0_00597.1_g00016.1, Rsa1.0_00620.1_g00009.1, Rsa1.0_00620.1_g00010.1, Rsa1.0_00666.1_g00004.1, Rsa1.0_00708.1_g00001.1, Rsa1.0_00837.1_g00011.1, Rsa1.0_00962.1_g00010.1, Rsa1.0_00991.1_g00012.1, Rsa1.0_01000.1_g00011.1, Rsa1.0_01061.1_g00007.1, Rsa1.0_01061.1_g00008.1, Rsa1.0_01155.1_g00006.1, Rsa1.0_01485.1_g00002.1, Rsa1.0_01542.1_g00009.1, Rsa1.0_01739.1_g00006.1, Rsa1.0_01747.1_g00003.1,
Rsa1.0_01866.1_g00005.1, Rsa1.0_01878.1_g00004.1, Rsa1.0_02068.1_g00005.1, Rsa1.0_02068.1_g00006.1, Rsa1.0_02111.1_g00002.1, Rsa1.0_02142.1_g00001.1, Rsa1.0_02409.1_g00005.1, Rsa1.0_02409.1_g00006.1, Rsa1.0_02628.1_g00002.1, Rsa1.0_02722.1_g00004.1, Rsa1.0_02744.1_g00004.1, Rsa1.0_02946.1_g00004.1, Rsa1.0_03608.1_g00002.1, Rsa1.0_04254.1_g00003.1, Rsa1.0_04747.1_g00001.1, Rsa1.0_05316.1_g00001.1, Rsa1.0_05467.1_g00001.1, Rsa1.0_06447.1_g00003.1, Rsa1.0_06642.1_g00002.1, Rsa1.0_06793.1_g00003.1
